A KEGG organism pathway
Organism: Mycobacterium haemophilum (Prokaryotes > Bacteria > Actinomycetota > Mycobacterium)
The steps and any description are KEGG's general ones. This genome's genes are matched to them by orthology.

Genes:
B586_06260: ATP-dependent DNA helicase PcrA [K03657; EC 5.6.2.4]
B586_17060: ATP-dependent DNA helicase [K03657; EC 5.6.2.4]
B586_17085: ATP-dependent DNA helicase [K03657; EC 5.6.2.4]
B586_07100: exodeoxyribonuclease VII large subunit [K03601; EC 3.1.11.6]
B586_07095: exodeoxyribonuclease VII small subunit [K03602; EC 3.1.11.6]
B586_02200: single-stranded DNA-binding protein [K03111]
B586_08740: hypothetical protein [K03111]
B586_12910: DNA polymerase III subunit alpha [K02337; EC 2.7.7.7]
B586_02555: DNA polymerase III subunit beta [K02338; EC 2.7.7.7]
B586_03645: DNA polymerase III subunit gamma/tau [K02343; EC 2.7.7.7]
B586_09080: DNA polymerase III subunit delta [K02340; EC 2.7.7.7]
B586_04135: DNA polymerase III subunit delta' [K02341; EC 2.7.7.7]
B586_03695: DNA polymerase III subunit epsilon [K02342; EC 2.7.7.7]
B586_15750: aromatic ring-opening dioxygenase LigA [K01972; EC 6.5.1.2]

The pathway described above: Mismatch repair - Mycobacterium haemophilum
KEGG pathway mhad03430
Class: Genetic Information Processing > Replication and repair
